Organism: Glareola pratincola. Proteins placed by automatic annotation (unreviewed entries).

Sub-pathway: alpha-D-mannose 1-phosphate from D-fructose 6-phosphate
Step 2 of 2: phosphomannomutase (EC 5.4.2.8). Genes: Pmm2 (GLAPRA_R10490, A0A7L4LPC5), Pmm1 (GLAPRA_R00984, A0A7L4MMB5)
  alpha-D-mannose 1-phosphate = D-mannose 6-phosphate [RHEA:11140]

Pathway: GDP-alpha-D-mannose biosynthesis (nucleotide-sugar biosynthesis) in Glareola pratincola.
